MapMan bin: Cell wall organisation > cutin and suberin > cuticular lipid formation > alkane-forming pathway > CER1-CER3 alkane-forming complex
Species: Trochodendron aralioides
Database: MapMan bin assignment (PLAZA 5.0)
Identifier: 21.9.1.7.1
Parent bin: Cell wall organisation > cutin and suberin > cuticular lipid formation > alkane-forming pathway
Child terms with annotated genes: Cell wall organisation > cutin and suberin > cuticular lipid formation > alkane-forming pathway > CER1-CER3 alkane-forming complex > aldehyde decarbonylase component CER1 (5); Cell wall organisation > cutin and suberin > cuticular lipid formation > alkane-forming pathway > CER1-CER3 alkane-forming complex > aldehyde-generating component CER3 (1); Cell wall organisation > cutin and suberin > cuticular lipid formation > alkane-forming pathway > CER1-CER3 alkane-forming complex > electron supply module (13)

Cell wall organisation > cutin and suberin > cuticular lipid formation > alkane-forming pathway > CER1-CER3 alkane-forming complex > aldehyde decarbonylase component CER1 (5):
TAR365G1257 TAR624G0642 TAR627G0959 TAR629G1388 TAR636G3491

Cell wall organisation > cutin and suberin > cuticular lipid formation > alkane-forming pathway > CER1-CER3 alkane-forming complex > aldehyde-generating component CER3 (1):
- TAR383G0260

Cell wall organisation > cutin and suberin > cuticular lipid formation > alkane-forming pathway > CER1-CER3 alkane-forming complex > electron supply module (13):
- TAR362G0206
- TAR362G1227
- TAR365G0410
- TAR374G0170
- TAR375G0617
- TAR623G0776
- TAR625G1065
- TAR629G1952
- TAR633G2640
- TAR633G2746
- TAR633G2775
- TAR636G0709
- TAR636G0812
